One subsystem of KBase model GCF_000186885.1, a genome-scale metabolic model of Desulfobulbus propionicus DSM 2032: 6 reactions and 5 genes.
The model file names no subsystems; reactions are grouped by the subsystem or pathway that their identifiers have in BiGG, VMH, KEGG or MetaCyc, so a group may be only a fragment of its pathway.

1. ATP:propanoate adenylyltransferase, EC 6.2.1.1, 6.2.1.17
   PPi + Propionyladenylate => ATP + Propionate  (cytosol)
   Genes: DESPR_RS13405 and DESPR_RS07480
   KEGG R01354

2. Propanoate:CoA ligase (ADP-forming), EC 6.2.1.13
   ATP + CoA + Propionate <=> ADP + Phosphate + Propionyl-CoA  (cytosol)
   Genes: DESPR_RS13405 and DESPR_RS07480
   KEGG R00920

3. propanoyl-CoA:phosphate propanoyltransferase, EC 2.3.1.-, 2.3.1.222, 2.3.1.8
   Phosphate + Propionyl-CoA <=> CoA + Propionyl phosphate  (cytosol)
   Genes: DESPR_RS01830 and DESPR_RS02095
   KEGG R00921

4. ATP:propanoate phosphotransferase, EC 2.7.2.1, 2.7.2.15
   ATP + Propionate <=> ADP + Propionyl phosphate  (cytosol)
   Genes: DESPR_RS01825
   KEGG R01353

5. Propionyladenylate:CoA propionyltransferase, EC 6.2.1.1, 6.2.1.17
   CoA + Propionyladenylate => AMP + H+ + Propionyl-CoA  (cytosol)
   Genes: DESPR_RS13405 and DESPR_RS07480
   KEGG R00926

6. (S)-2-Methyl-3-oxopropanoyl-CoA:pyruvate carboxyltransferase, EC 2.1.3.1
   Pyruvate + D-methylmalonyl-CoA => Oxaloacetate + Propionyl-CoA  (cytosol)
   KEGG R00930

Subsystem: Propanoate metabolism